Organism: Lolium perenne
Source: MapMan bin assignment (PLAZA 5.0)

Genes assigned to this bin (1):
- V3.Lp_scaffold_672G42

MapMan bin: RNA biosynthesis > organelle machinery > RNA polymerase activities > plastid-encoded RNA polymerase (PEP) complex > regulatory co-factor components > component TAC13
Identifier: 15.6.1.2.3.4
Parent bin: RNA biosynthesis > organelle machinery > RNA polymerase activities > plastid-encoded RNA polymerase (PEP) complex > regulatory co-factor components
